LPERR01G22300 targets
Leersia perrieri, PlantRegMap

Method: promoter scan with the factor's binding motif, no further support

Genes with the motif in their promoter (320):
LPERR02G04250 LPERR06G09320 LPERR01G12510 LPERR01G35790 LPERR02G10750 LPERR02G11310 LPERR12G12140 LPERR08G05110 LPERR03G21530 LPERR03G13260 LPERR03G17190 LPERR05G18310 EPlLPEG00000001328 LPERR06G04880 LPERR01G19420 LPERR07G11350 LPERR01G18990 LPERR04G24010 LPERR12G15980 LPERR05G14370 LPERR03G16910 LPERR01G27100 LPERR07G06660 LPERR01G03680 LPERR02G07650
LPERR07G02050 LPERR03G21300 LPERR10G09030 LPERR02G30220 LPERR06G22820 LPERR01G14610 LPERR11G18100 LPERR04G04280 LPERR03G17400 LPERR02G15950 LPERR02G27420 LPERR04G12400 LPERR03G19560 LPERR07G14910 LPERR01G34010 EPlLPEG00000001490 LPERR07G04240 LPERR01G04590 LPERR07G20060 LPERR12G03330 LPERR01G36090 LPERR02G01740 LPERR01G07920 LPERR05G10240 LPERR08G09220
LPERR10G13070 LPERR09G04210 LPERR09G00160 LPERR10G02070 LPERR01G29610 LPERR02G20130 LPERR07G10870 LPERR07G12130 LPERR11G06710 LPERR07G04550 LPERR10G13350 LPERR07G21190 LPERR04G00360 LPERR08G14460 LPERR02G09040 LPERR08G16780 LPERR10G01850 LPERR01G27620 LPERR01G04110 EPlLPEG00000001933 LPERR06G10740 LPERR02G16560 LPERR07G08010 LPERR08G11360 LPERR11G00700
LPERR06G00920 LPERR04G06100 LPERR03G26670 LPERR03G06080 LPERR03G10680 LPERR05G00870 LPERR12G06070 LPERR01G05120 LPERR04G06650 LPERR05G00430 LPERR06G23570 LPERR06G08710 LPERR04G22930 LPERR08G06130 LPERR12G00830 LPERR06G03220 LPERR01G34640 LPERR02G14730 LPERR04G17800 LPERR02G01290 EPlLPEG00000001358 EPlLPEG00000001887 LPERR06G09790 LPERR12G00020 LPERR08G05710
LPERR10G02960 LPERR05G17860 LPERR04G25760 LPERR12G05060 LPERR03G32200 LPERR01G22880 EPlLPEG00000001290 LPERR08G12520 LPERR10G14940 EPlLPEG00000001566 LPERR04G24610 LPERR04G03920 LPERR02G17240 EPlLPEG00000000001 LPERR02G07730 LPERR07G14980 LPERR03G15300 LPERR11G04790 LPERR01G07970 LPERR02G23200 LPERR10G04160 LPERR06G02910 LPERR11G11090 LPERR05G13990 LPERR01G09040
LPERR05G15390 LPERR11G17520 LPERR04G26080 LPERR11G19750 LPERR12G09920 LPERR01G17910 LPERR04G18620 EPlLPEG00000000535 LPERR03G05610 LPERR01G21460 LPERR09G14390 LPERR07G06630 EPlLPEG00000000109 LPERR11G09240 LPERR10G13990 LPERR12G06840 LPERR06G03870 LPERR06G09190 LPERR06G12750 LPERR01G16170 EPlLPEG00000001974 LPERR06G18950 LPERR03G15310 LPERR02G03180 LPERR04G25240
LPERR02G07930 LPERR10G04710 LPERR06G15730 LPERR02G18260 LPERR09G13520 LPERR11G02490 LPERR05G06490 LPERR03G21220 LPERR09G15550 LPERR02G28910 LPERR08G15940 LPERR11G12920 LPERR04G00750 LPERR02G03770 LPERR11G20270 LPERR09G14890 LPERR12G03420 EPlLPEG00000001321 LPERR07G22750 LPERR12G04740 LPERR07G19000 LPERR08G00610 EPlLPEG00000001289 LPERR01G11040 LPERR05G23470
LPERR06G12180 LPERR04G01280 LPERR07G01700 EPlLPEG00000001853 LPERR07G20990 LPERR01G08530 LPERR01G01200 LPERR03G18750 LPERR01G00300 LPERR01G19990 LPERR10G15590 LPERR07G11780 LPERR04G06580 LPERR08G00230 LPERR08G16550 LPERR06G23430 LPERR02G01770 LPERR03G19070 EPlLPEG00000001022 LPERR01G25130 LPERR03G17100 LPERR04G04240 EPlLPEG00000001183 LPERR05G09590 LPERR12G14770
LPERR04G02360 LPERR01G29280 LPERR03G24030 LPERR02G31450 LPERR02G04720 LPERR01G35630 LPERR10G04230 LPERR01G20500 LPERR06G14800 LPERR01G05780 EPlLPEG00000001986 LPERR02G23750 LPERR04G23600 LPERR01G39670 LPERR08G00240 LPERR06G23820 LPERR01G36680 LPERR10G11450 LPERR11G08480 LPERR08G05900 LPERR06G01270 LPERR02G07360 LPERR02G25270 LPERR02G10380 LPERR10G03860
LPERR09G15960 LPERR07G12630 LPERR01G29840 LPERR09G09450 LPERR03G06880 LPERR02G04010 LPERR08G13840 LPERR01G15330 LPERR05G05500 LPERR02G26390 LPERR01G01350 LPERR12G04170 LPERR12G10340 LPERR04G19990 LPERR01G12810 LPERR01G09630 LPERR09G00720 LPERR08G20430 LPERR04G22940 LPERR06G18850 LPERR12G13350 LPERR04G11330 LPERR06G22870 LPERR05G17650 LPERR05G13720
LPERR04G19140 LPERR03G09900 LPERR08G09780 LPERR02G02680 LPERR05G11310 EPlLPEG00000001362 LPERR02G09030 LPERR04G09620 LPERR07G23160 LPERR12G01160 LPERR08G18780 LPERR02G27090 LPERR06G18990 LPERR03G24810 LPERR04G03520 LPERR02G16340 LPERR01G14640 LPERR12G14520 LPERR07G22100 LPERR02G28650 LPERR02G15710 LPERR09G15560 LPERR07G17250 LPERR12G05290 LPERR11G01050
LPERR05G00570 EPlLPEG00000000095 LPERR02G20690 LPERR02G04820 LPERR08G07310 LPERR02G29840 LPERR03G28710 LPERR11G18560 LPERR02G07370 LPERR06G18240 LPERR07G14540 EPlLPEG00000000002 LPERR01G15930 EPlLPEG00000001115 LPERR10G14080 LPERR02G07410 LPERR06G15980 LPERR07G07480 LPERR03G03780 LPERR12G06060 LPERR06G19030 LPERR01G15840 LPERR06G05580 LPERR05G01110 LPERR06G03930
LPERR07G02150 LPERR02G02390 LPERR01G22150 LPERR09G06190 LPERR02G26760 LPERR02G19150 LPERR12G05730 LPERR06G03520 LPERR03G30160 LPERR03G22020 LPERR02G08780 LPERR02G14010 LPERR10G10310 LPERR04G04030 LPERR05G01350 LPERR11G08730 LPERR02G17970 LPERR08G01190 LPERR08G02550 EPlLPEG00000000110
